Organism: Daucus carota
Source: MapMan bin assignment (PLAZA 5.0)

Genes assigned to this bin (1):
- DCAR_022119

MapMan bin: RNA processing > mRNA silencing > miRNA pathway > DCL1-HYL1 miRNA biogenesis complex > endoribonuclease component DCL1
Identifier: 16.9.2.1.1
Parent bin: RNA processing > mRNA silencing > miRNA pathway > DCL1-HYL1 miRNA biogenesis complex
